A KEGG organism pathway
Organism: Purpureocillium takamizusanense (Eukaryotes > Fungi > Ascomycetes > Sordariomycetes)
Projected from a reference pathway through KEGG orthologs, so not all of it need apply to this organism.

Reaction sequence 1 (genes listed for only part of it)
(1) 1-Phosphatidyl-D-myo-inositol => 1-Phosphatidyl-1D-myo-inositol 4-phosphate. ATP + 1-Phosphatidyl-D-myo-inositol <=> ADP + 1-Phosphatidyl-1D-myo-inositol 4-phosphate (R03361, EC 2.7.1.67). Catalysed by phosphatidylinositol 4-kinase A: STT4 (JDV02_001584); phosphatidylinositol 4-kinase type 2: lsb6 (JDV02_000182); phosphatidylinositol 4-kinase B: PIK1 (JDV02_007441).
(2) 1-Phosphatidyl-1D-myo-inositol 4-phosphate => 1-Phosphatidyl-D-myo-inositol 4,5-bisphosphate. ATP + 1-Phosphatidyl-1D-myo-inositol 4-phosphate <=> ADP + 1-Phosphatidyl-D-myo-inositol 4,5-bisphosphate (R03469, EC 2.7.1.68). Catalysed by 1-phosphatidylinositol-4-phosphate 5-kinase: MSS4 (JDV02_004190).
(3) 1-Phosphatidyl-D-myo-inositol 4,5-bisphosphate => D-myo-Inositol 1,4,5-trisphosphate. 1-Phosphatidyl-D-myo-inositol 4,5-bisphosphate + H2O <=> D-myo-Inositol 1,4,5-trisphosphate + 1,2-Diacyl-sn-glycerol (R03435, EC 3.1.4.11). Catalysed by phosphatidylinositol phospholipase C, delta: JDV02_003499, JDV02_005831, JDV02_009846.
(4) D-myo-Inositol 1,4,5-trisphosphate => 1D-myo-Inositol 1,3,4,5-tetrakisphosphate. Reaction R03433. No gene is listed for this step.

Further reactions
  1D-myo-Inositol 3-phosphate => myo-Inositol. 1D-myo-Inositol 3-phosphate + H2O <=> myo-Inositol + Orthophosphate (R01187, EC 3.1.3.25). Catalysed by myo-inositol-1(or 4)-monophosphatase: JDV02_003517, JDV02_007971.
  1D-myo-Inositol 1,3,4,6-tetrakisphosphate => 1D-myo-Inositol 1,3,4,5,6-pentakisphosphate. ATP + 1D-myo-Inositol 1,3,4,6-tetrakisphosphate <=> ADP + 1D-myo-Inositol 1,3,4,5,6-pentakisphosphate (R03478, EC 2.7.1.140). Catalysed by inositol-polyphosphate multikinase: JDV02_003224.
  1D-myo-Inositol 1,3,4,5,6-pentakisphosphate => Phytic acid. Phytic acid + ADP <=> 1D-myo-Inositol 1,3,4,5,6-pentakisphosphate + ATP (R05202, EC 2.7.1.158). Catalysed by inositol-pentakisphosphate 2-kinase: IPK1 (JDV02_000909).
  1-Phosphatidyl-D-myo-inositol => Inositol 1-phosphate. 1-Phosphatidyl-D-myo-inositol + H2O <=> Inositol 1-phosphate + 1,2-Diacyl-sn-glycerol (R03332, EC 3.1.4.11, 3.1.4.3, 4.6.1.13). Catalysed by phospholipase C: JDV02_001971, JDV02_005568, JDV02_008333, JDV02_009617; 1-phosphatidylinositol phosphodiesterase: JDV02_001315, JDV02_003069; phosphatidylinositol phospholipase C, delta: JDV02_003499, JDV02_005831, JDV02_009846.
  Inositol 1-phosphate => myo-Inositol. Inositol 1-phosphate + H2O <=> myo-Inositol + Orthophosphate (R01185, EC 3.1.3.25). Catalysed by myo-inositol-1(or 4)-monophosphatase: JDV02_003517, JDV02_007971.
  myo-Inositol <=> 2,4,6/3,5-Pentahydroxycyclohexanone. myo-Inositol + NAD+ <=> 2,4,6/3,5-Pentahydroxycyclohexanone + NADH + H+ (R01183, EC 1.1.1.18). Catalysed by myo-inositol 2-dehydrogenase / D-chiro-inositol 1-dehydrogenase: JDV02_001945, JDV02_008735.
  3-Oxopropanoate => Acetyl-CoA. 3-Oxopropanoate + CoA + NAD+ <=> Acetyl-CoA + CO2 + NADH + H+ (R00705, EC 1.2.1.18, 1.2.1.27). Catalysed by malonate-semialdehyde dehydrogenase (acetylating) / methylmalonate-semialdehyde dehydrogenase: ALD6 (JDV02_001426).
  3-Oxopropanoate => Acetyl-CoA. 3-Oxopropanoate + CoA + NADP+ <=> Acetyl-CoA + CO2 + NADPH + H+ (R00706, EC 1.2.1.18). Catalysed by malonate-semialdehyde dehydrogenase (acetylating) / methylmalonate-semialdehyde dehydrogenase: ALD6.
  Glycerone phosphate => D-Glyceraldehyde 3-phosphate. D-Glyceraldehyde 3-phosphate <=> Glycerone phosphate (R01015, EC 5.3.1.1). Catalysed by triosephosphate isomerase (TIM): TPI1 (JDV02_000741), JDV02_002358.
  myo-Inositol => D-Glucuronate. myo-Inositol + Oxygen <=> D-Glucuronate + H2O (R01184, EC 1.13.99.1). Catalysed by inositol oxygenase: JDV02_005459.
  myo-Inositol => 1-Phosphatidyl-D-myo-inositol. CDP-diacylglycerol + myo-Inositol <=> CMP + 1-Phosphatidyl-D-myo-inositol (R01802, EC 2.7.8.11). Catalysed by CDP-diacylglycerol--inositol 3-phosphatidyltransferase: pis1 (JDV02_006144).
  1-Phosphatidyl-D-myo-inositol => 1-Phosphatidyl-1D-myo-inositol 3-phosphate. ATP + 1-Phosphatidyl-D-myo-inositol <=> ADP + 1-Phosphatidyl-1D-myo-inositol 3-phosphate (R03362, EC 2.7.1.137). Catalysed by phosphatidylinositol 3-kinase: VPS34 (JDV02_009892).
  1-Phosphatidyl-D-myo-inositol 4,5-bisphosphate => 1-Phosphatidyl-1D-myo-inositol 4-phosphate. 1-Phosphatidyl-D-myo-inositol 4,5-bisphosphate + H2O <=> 1-Phosphatidyl-1D-myo-inositol 4-phosphate + Orthophosphate (R04404, EC 3.1.3.36). Catalysed by inositol polyphosphate 5-phosphatase INPP5B/F: JDV02_004091; synaptojanin: syj1 (JDV02_001706).
  1-Phosphatidyl-1D-myo-inositol 3-phosphate => 1-Phosphatidyl-1D-myo-inositol 3,5-bisphosphate. ATP + 1-Phosphatidyl-1D-myo-inositol 3-phosphate <=> ADP + 1-Phosphatidyl-1D-myo-inositol 3,5-bisphosphate (R05802, EC 2.7.1.150). Catalysed by 1-phosphatidylinositol-3-phosphate 5-kinase: MDM12_1 (JDV02_009061).
  1-Phosphatidyl-1D-myo-inositol 3,5-bisphosphate => 1-Phosphatidyl-1D-myo-inositol 5-phosphate. 1-Phosphatidyl-1D-myo-inositol 3,5-bisphosphate + H2O <=> 1-Phosphatidyl-1D-myo-inositol 5-phosphate + Orthophosphate (R10928, EC 3.1.3.95). Catalysed by myotubularin-related protein 6/7/8: YMR1 (JDV02_007515).
  Phosphatidylinositol-3,4,5-trisphosphate => 1-Phosphatidyl-1D-myo-inositol 3,4-bisphosphate. Phosphatidylinositol-3,4,5-trisphosphate + H2O <=> 1-Phosphatidyl-1D-myo-inositol 3,4-bisphosphate + Orthophosphate (R09827, EC 3.1.3.36). Catalysed by inositol polyphosphate 5-phosphatase INPP5B/F: JDV02_004091; synaptojanin: syj1.
  1-Phosphatidyl-1D-myo-inositol 3,5-bisphosphate => 1-Phosphatidyl-1D-myo-inositol 3-phosphate. 1-Phosphatidyl-1D-myo-inositol 3,5-bisphosphate + H2O <=> 1-Phosphatidyl-1D-myo-inositol 3-phosphate + Orthophosphate (R12124, EC 3.1.3.-). Catalysed by phosphatidylinositol 3,5-bisphosphate 5-phosphatase: FIG4 (JDV02_006468).
  1-Phosphatidyl-1D-myo-inositol 4-phosphate => 1-Phosphatidyl-D-myo-inositol. 1-Phosphatidyl-1D-myo-inositol 4-phosphate + H2O <=> 1-Phosphatidyl-D-myo-inositol + Orthophosphate (R11680, EC 3.1.3.-). Catalysed by phosphatidylinositol 4-phosphatase: SAC1 (JDV02_009256).
  myo-Inositol 4-phosphate => myo-Inositol. myo-Inositol 4-phosphate + H2O <=> myo-Inositol + Orthophosphate (R01186, EC 3.1.3.25). Catalysed by myo-inositol-1(or 4)-monophosphatase: JDV02_003517, JDV02_007971.
  D-myo-Inositol 1,4,5-trisphosphate => 1D-myo-Inositol 1,4,5,6-tetrakisphosphate. ATP + D-myo-Inositol 1,4,5-trisphosphate <=> ADP + 1D-myo-Inositol 1,4,5,6-tetrakisphosphate (R05800, EC 2.7.1.151). Catalysed by inositol-polyphosphate multikinase: JDV02_003224.
  1D-myo-Inositol 1,4,5,6-tetrakisphosphate => 1D-myo-Inositol 1,3,4,5,6-pentakisphosphate. ATP + 1D-myo-Inositol 1,4,5,6-tetrakisphosphate <=> ADP + 1D-myo-Inositol 1,3,4,5,6-pentakisphosphate (R05801, EC 2.7.1.151). Catalysed by inositol-polyphosphate multikinase: JDV02_003224.
  Phytic acid => 1-Diphosinositol pentakisphosphate. ATP + Phytic acid <=> ADP + 1-Diphosinositol pentakisphosphate (R05799, EC 2.7.4.24). Catalysed by inositol-hexakisphosphate/diphosphoinositol-pentakisphosphate 1-kinase: VIP1 (JDV02_007571).
  1-Diphosinositol pentakisphosphate => 1D-myo-Inositol 1,5-bis(diphosphate) 2,3,4,6-tetrakisphosphate. ATP + 1-Diphosinositol pentakisphosphate <=> ADP + 1D-myo-Inositol 1,5-bis(diphosphate) 2,3,4,6-tetrakisphosphate (R10548, EC 2.7.4.21). Catalysed by inositol-hexakisphosphate 5-kinase: KCS1 (JDV02_010394).
  Phytic acid => 5-PP-InsP5. ATP + Phytic acid <=> ADP + 5-PP-InsP5 (R09087, EC 2.7.4.21). Catalysed by inositol-hexakisphosphate 5-kinase: KCS1.
  5-PP-InsP5 => 1D-myo-Inositol 1,5-bis(diphosphate) 2,3,4,6-tetrakisphosphate. ATP + 5-PP-InsP5 <=> ADP + 1D-myo-Inositol 1,5-bis(diphosphate) 2,3,4,6-tetrakisphosphate (R08964, EC 2.7.4.24). Catalysed by inositol-hexakisphosphate/diphosphoinositol-pentakisphosphate 1-kinase: VIP1.
  D-Glucose 6-phosphate <=> 1D-myo-Inositol 3-phosphate (R07324, EC 5.5.1.4). Catalysed by myo-inositol-1-phosphate synthase: INO1 (JDV02_006614).
  1D-chiro-Inositol <=> 1-Keto-D-chiro-inositol. 1D-chiro-Inositol + NAD+ <=> 1-Keto-D-chiro-inositol + NADH + H+ (R09951, EC 1.1.1.369). Catalysed by myo-inositol 2-dehydrogenase / D-chiro-inositol 1-dehydrogenase: JDV02_001945, JDV02_008735.

This pathway is Inositol phosphate metabolism - Purpureocillium takamizusanense.
KEGG pathway ptkz00562
Class: Metabolism > Carbohydrate metabolism
